Carbohydrate-active enzymes of one genome, by CAZy family (locus or protein name [GenBank protein]).
Glycoside Hydrolases (GH) in 2 proteins; GlycosylTransferases (GT) in 32 proteins; Carbohydrate Esterases (CE) in 8 proteins; Carbohydrate-Binding Modules (CBM) in 34 proteins

GT2
  Mpal_0073 [ACL15467.1]
  Mpal_0520 [ACL15893.1]
  Mpal_0825 [ACL16187.1]
  Mpal_1536 [ACL16849.1]
  Mpal_1537 [ACL16850.1]
  Mpal_2356 [ACL17639.1]
  Mpal_2408 [ACL17688.1]
  Mpal_2448 [ACL17725.1]
  Mpal_0344 (fragment) [ACL15726.1]
  Mpal_0353 [ACL15734.1]
  Mpal_0619 [ACL15990.1]
  Mpal_0830 [ACL16192.1]
  Mpal_2185 [ACL17481.1]
  Mpal_2187 [ACL17483.1]
  Mpal_2195 [ACL17491.1]
GT4
  Mpal_0354 [ACL15735.1]
  Mpal_0362 [ACL15741.1]
  Mpal_0610 [ACL15981.1]
  Mpal_0612 [ACL15983.1]
  Mpal_0839 [ACL16201.1]
  Mpal_0941 [ACL16293.1]
  Mpal_1996 [ACL17299.1]
  Mpal_1998 [ACL17301.1]
  Mpal_2183 [ACL17479.1]
  Mpal_2193 [ACL17489.1]
  Mpal_0173 [ACL15565.1]
  Mpal_0348 [ACL15730.1]
  Mpal_0358 (fragment) [ACL15737.1]
  Mpal_1997 [ACL17300.1]
GT11
  Mpal_2194 [ACL17490.1]
GT66
  Mpal_0785 [ACL16147.1]
GT84+GH189+GH94
  Mpal_0623 [ACL15994.1]
CE3
  Mpal_0991 [ACL16342.1]
  Mpal_1877 [ACL17182.1]
  Mpal_2115 [ACL17413.1]
  Mpal_2225 [ACL17518.1]
CE3+CBM6
  Mpal_0404 [ACL15778.1]
  Mpal_0405 [ACL15779.1]
  Mpal_2618 [ACL17887.1]
CE3+CBM6+CBM6+CBM6+CBM6+CBM6
  Mpal_0078 [ACL15472.1]
CBM6
  Mpal_0493 [ACL15866.1]
  Mpal_0675 [ACL16042.1]
  Mpal_0686 [ACL16053.1]
  Mpal_0755 [ACL16117.1]
  Mpal_0907 [ACL16261.1]
  Mpal_1469 [ACL16791.1]
  Mpal_1473 [ACL16795.1]
  Mpal_1783 [ACL17090.1]
  Mpal_1784 [ACL17091.1]
  Mpal_1810 [ACL17116.1]
  Mpal_1920 [ACL17224.1]
  Mpal_1960 [ACL17263.1]
  Mpal_1961 [ACL17264.1]
  Mpal_1978 [ACL17281.1]
  Mpal_2066 [ACL17365.1]
  Mpal_2067 [ACL17366.1]
  Mpal_2068 [ACL17367.1]
  Mpal_2070 [ACL17369.1]
  Mpal_2071 [ACL17370.1]
  Mpal_2209 [ACL17505.1]
  Mpal_2670 [ACL17934.1]
  Mpal_2671 [ACL17935.1]
CBM6+CBM6
  Mpal_0431 [ACL15805.1]
  Mpal_1342 [ACL16675.1]
CBM6+CBM6+CBM6
  Mpal_1344 [ACL16677.1]
  Mpal_1756 [ACL17063.1]
CBM6+CBM6+CBM6+CBM6
  Mpal_1838 [ACL17144.1]
  Mpal_2137 [ACL17435.1]
CBM6+CBM6+CBM6+CBM6+CBM6+CBM6+CBM6
  Mpal_0488 [ACL15862.1]
CBM57
  Mpal_0100 [ACL15493.1]

This is Methanosphaerula palustris E1-9c.